# Protein homeostasis > ubiquitin-proteasome system > N-degron pathways > Arg/N-degron pathway > Arg/N-recognin activities

Organism: Oryza sativa Kitaake
Source: MapMan bin assignment (PLAZA 5.0)

Protein homeostasis > ubiquitin-proteasome system > N-degron pathways > Arg/N-degron pathway > Arg/N-recognin activities > type-I-residues E3 ubiquitin ligase (PRT6) (1):
OsKitaake01g033300

Protein homeostasis > ubiquitin-proteasome system > N-degron pathways > Arg/N-degron pathway > Arg/N-recognin activities > type-II-residues E3 ubiquitin ligase (PRT1) (2):
OsKitaake09g161700, OsKitaake02g251600

Identifier: 19.2.1.2.2
Parent bin: Protein homeostasis > ubiquitin-proteasome system > N-degron pathways > Arg/N-degron pathway
Child terms with annotated genes: Protein homeostasis > ubiquitin-proteasome system > N-degron pathways > Arg/N-degron pathway > Arg/N-recognin activities > type-I-residues E3 ubiquitin ligase (PRT6) (1); Protein homeostasis > ubiquitin-proteasome system > N-degron pathways > Arg/N-degron pathway > Arg/N-recognin activities > type-II-residues E3 ubiquitin ligase (PRT1) (2)
